Lipoprotein biosynthesis (diacylglyceryl transfer) in Halobacillus litoralis

Class: Protein modification. Proteins placed by automatic annotation (unreviewed entries).

Member: phosphatidylglycerol--prolipoprotein diacylglyceryl transferase (EC 2.5.1.145). Genes: lgt (HLI_16745, A0A410MG73), lgt (GLV98_06580, A0A845EBM9)
  L-cysteinyl-[prolipoprotein] + a 1,2-diacyl-sn-glycero-3-phospho-(1'-sn-glycerol) = an S-1,2-diacyl-sn-glyceryl-L-cysteinyl-[prolipoprotein] + sn-glycerol 1-phosphate + H(+) [RHEA:56712]
